Citrate cycle (TCA cycle) in Mycoplasma leachii (strain DSM 21131 / NCTC 10133 / N29 / PG50)
Subsystem of Path2Models BMID000000141686, a genome-scale metabolic model of Mycoplasma leachii (strain DSM 21131 / NCTC 10133 / N29 / PG50). It holds 14 reactions and 7 genes.
The model assigns no subsystems; reactions are grouped by the KEGG pathway of their KEGG reaction, so a group may be only a fragment of its pathway. Arrows are two-way because the pipeline did not curate directions.

- H(+) + NADH(2-) + oxaloacetate ⇌ NAD(+) + (S)-malate in the intracellular. (S)-malate:NAD+ oxidoreductase (EC 1.1.1.299, 1.1.1.37, 1.1.1.38), encoded by MetaCyc_GC0N_449_MONOMER.
- H2O + fumarate(2-) ⇌ (S)-malate in the intracellular. (S)-malate hydro-lyase (fumarate-forming) (EC 4.2.1.2), no gene assigned.
- H(+) + NADH(2-) + Enzyme N6-(lipoyl)lysine ⇌ dihydrolipoylprotein + NAD(+) in the intracellular. enzyme N6-(dihydrolipoyl)lysine:NAD+ oxidoreductase (EC 1.8.1.4), encoded by MSB_A0276 or MSB_A0443 or MSB_A0273 or MSB_A0274 or MSB_A0275.
- dihydrolipoylprotein + acetyl-CoA(4-) ⇌ CoA + [Dihydrolipoyllysine-residue acetyltransferase] S-acetyldihydrolipoyllysine in the intracellular. acetyl-CoA:enzyme N6-(dihydrolipoyl)lysine S-acetyltransferase (EC 2.3.1.12), encoded by MSB_A0275 or MSB_A0273 or MSB_A0274 or MSB_A0276 or MSB_A0443.
- H(+) + [Dihydrolipoyllysine-residue acetyltransferase] S-acetyldihydrolipoyllysine + Thiamine diphosphate ⇌ 2-Hydroxyethyl-ThPP + Enzyme N6-(lipoyl)lysine in the intracellular. R03270 (EC 1.2.4.1), encoded by MSB_A0273 or MSB_A0274 or MSB_A0275 or MSB_A0276 or MSB_A0443.
- H(+) + H(+) + pyruvate + Thiamine diphosphate ⇌ CO(2) + 2-Hydroxyethyl-ThPP in the intracellular. pyruvate:thiamin diphosphate acetaldehydetransferase (decarboxylating) (EC 1.2.4.1, 2.2.1.6, 4.1.1.1), encoded by MSB_A0273 or MSB_A0274 or MSB_A0275 or MSB_A0276 or MSB_A0443 or MetaCyc_GC0N_271_MONOMER.
- H(+) + CO(2) + reduced ferredoxin + acetyl-CoA(4-) ⇌ CoA + oxidized ferredoxin + pyruvate in the intracellular. pyruvate:ferredoxin 2-oxidoreductase (CoA-acetylating) (EC 1.2.7.-, 1.2.7.1), encoded by MSB_A0273 or MSB_A0274 or MSB_A0275 or MSB_A0276 or MSB_A0443.
- 2 H(+) + CO(2) + 2 reduced ferredoxin + succinyl-CoA(5-) ⇌ CoA + 2 oxidized ferredoxin + 2-oxoglutarate in the intracellular. 2-oxoglutarate:ferredoxin oxidoreductase (decarboxylating) (EC 1.2.7.3), encoded by MSB_A0276 or MSB_A0443.
- 2 H(+) + 2-oxoglutarate + Thiamine diphosphate ⇌ CO(2) + 3-Carboxy-1-hydroxypropyl-ThPP in the intracellular. R00621 (EC 1.2.4.2), encoded by MSB_A0276 or MSB_A0443.
- [Dihydrolipoyllysine-residue succinyltransferase] S-succinyldihydrolipoyllysine + Thiamine diphosphate ⇌ 3-Carboxy-1-hydroxypropyl-ThPP + Enzyme N6-(lipoyl)lysine in the intracellular. R03316 (EC 1.2.4.2), encoded by MSB_A0276 or MSB_A0443.
- H(+) + oxalatosuccinate(3-) ⇌ CO(2) + 2-oxoglutarate in the intracellular. oxalosuccinate carboxy-lyase (2-oxoglutarate-forming) (EC 1.1.1.41, 1.1.1.42, 4.1.1.-), no gene assigned.
- dihydrolipoylprotein + succinyl-CoA(5-) ⇌ CoA + [Dihydrolipoyllysine-residue succinyltransferase] S-succinyldihydrolipoyllysine in the intracellular. succinyl-CoA:enzyme N6-(dihydrolipoyl)lysine S-succinyltransferase (EC 2.3.1.61), encoded by MSB_A0276 or MSB_A0443.
- H2O + cis-aconitate(3-) ⇌ citrate in the intracellular. citrate hydro-lyase (cis-aconitate-forming) (EC 4.2.1.3, 4.2.1.4), no gene assigned.
- H2O + acetyl-CoA(4-) + oxaloacetate ⇌ H(+) + CoA + citrate in the intracellular. acetyl-CoA:oxaloacetate C-acetyltransferase (thioester-hydrolysing) (EC 2.3.3.1, 2.3.3.3, 4.1.3.7), no gene assigned.

Genes: MSB_A0273, MSB_A0274, MSB_A0275, MSB_A0276, MSB_A0443, MetaCyc_GC0N_271_MONOMER, MetaCyc_GC0N_449_MONOMER